Fatty acid activation in Ruegeria mobilis F1926
Subsystem of EMBL GEMs Ruegeria mobilis F1926, a genome-scale metabolic model of Ruegeria mobilis F1926. It holds 3 reactions and 4 genes.
The model file names no subsystems; reactions are grouped by the subsystem or pathway that their identifiers have in BiGG, VMH, KEGG or MetaCyc, so a group may be only a fragment of its pathway.

1. Fatty acid  CoA ligase  hexadecanoate, EC 6.2.1.3
   ATP + CoA + Hexadecanoate (n-C16:0) -> AMP + Palmitoyl-CoA (n-C16:0CoA) + Diphosphate  (cytosol)
   Genes: K529_RS18610 or K529_RS13685 or K529_RS05035 or K529_RS00635

2. Fatty acid  CoA ligase  hexadecenoate
   ATP + CoA + Hexadecenoate (n-C16:1) -> AMP + Hexadecenoyl-CoA (n-C16:1CoA) + Diphosphate  (cytosol)
   Genes: K529_RS18610 or K529_RS13685 or K529_RS05035

3. Fatty acid  CoA ligase  octadecenoate
   ATP + CoA + Octadecenoate (n-C18:1) -> AMP + Octadecenoyl-CoA (n-C18:1CoA) + Diphosphate  (cytosol)
   Genes: K529_RS18610 or K529_RS13685 or K529_RS05035

Genes: K529_RS18610, K529_RS13685, K529_RS05035, K529_RS00635